One subsystem of EMBL GEMs Stenotrophomonas acidaminiphila ZAC14D2 NAIMI4 2, a genome-scale metabolic model of Stenotrophomonas acidaminiphila ZAC14D2 NAIMI4 2: 21 reactions and 21 genes.
The model file names no subsystems; reactions are grouped by the subsystem or pathway that their identifiers have in BiGG, VMH, KEGG or MetaCyc, so a group may be only a fragment of its pathway.

- L-Aspartate + GTP + IMP => N6-(1,2-Dicarboxyethyl)-AMP + GDP + 2 H+ + Phosphate in the cytosol. Adenylosuccinate synthase (EC 6.3.4.4), encoded by WP_054667027.1.
- N6-(1,2-Dicarboxyethyl)-AMP <=> AMP + Fumarate in the cytosol. Adenylsuccinate lyase (EC 4.3.2.2), encoded by WP_054666591.1.
- (S)-2-[5-Amino-1-(5-phospho-D-ribosyl)imidazole-4-carboxamido]succinate <=> 5-Amino-1-(5-Phospho-D-ribosyl)imidazole-4-carboxamide + Fumarate in the cytosol. Adenylosuccinate lyase (EC 4.3.2.2), encoded by WP_054666591.1.
- 10-Formyltetrahydrofolate + 5-Amino-1-(5-Phospho-D-ribosyl)imidazole-4-carboxamide <=> 5-Formamido-1-(5-phospho-D-ribosyl)imidazole-4-carboxamide + 5,6,7,8-Tetrahydrofolate in the cytosol. Phosphoribosylaminoimidazolecarboxamide formyltransferase (EC 2.1.2.3), encoded by WP_054667758.1.
- H2O + IMP <=> 5-Formamido-1-(5-phospho-D-ribosyl)imidazole-4-carboxamide in the cytosol. IMP cyclohydrolase (EC 3.5.4.10), encoded by WP_054667758.1.
- 10-Formyltetrahydrofolate + N1-(5-Phospho-D-ribosyl)glycinamide <=> N2-Formyl-N1-(5-phospho-D-ribosyl)glycinamide + H+ + 5,6,7,8-Tetrahydrofolate in the cytosol. Phosphoribosylglycinamide formyltransferase (EC 2.1.2.2), encoded by WP_054667214.1.
- ATP + N2-Formyl-N1-(5-phospho-D-ribosyl)glycinamide + L-Glutamine + H2O => ADP + 2-(Formamido)-N1-(5-phospho-D-ribosyl)acetamidine + L-Glutamate + H+ + Phosphate in the cytosol. Phosphoribosylformylglycinamidine synthase (EC 6.3.5.3), encoded by WP_054667645.1.
- ATP + 2-(Formamido)-N1-(5-phospho-D-ribosyl)acetamidine => ADP + 5-amino-1-(5-phospho-D-ribosyl)imidazole + 2 H+ + Phosphate in the cytosol. Phosphoribosylaminoimidazole synthase (EC 6.3.3.1), encoded by WP_054668750.1.
- L-Aspartate + Carbamoyl phosphate => N-Carbamoyl-L-aspartate + H+ + Phosphate in the cytosol. Aspartate carbamoyltransferase (EC 2.1.3.2), encoded by F0P95_RS08290.
- (S)-Dihydroorotate + H2O <=> N-Carbamoyl-L-aspartate + H+ in the cytosol. Dihydroorotase (EC 3.5.2.3), encoded by WP_054663062.1 or WP_054665043.1.
- ATP + L-Glutamine + H2O + UTP => ADP + CTP + L-Glutamate + 2 H+ + Phosphate in the cytosol. CTP synthase (glutamine) (EC 6.3.4.2), encoded by WP_054664741.1.
- (S)-Dihydroorotate + O2 => Hydrogen peroxide + Orotate in the cytosol. Dihydoorotic acid dehydrogenase  irreversible (EC 1.3.99.11), encoded by F0P95_RS12845.
- Orotidine 5'-phosphate + Diphosphate <=> Orotate + 5-Phospho-alpha-D-ribose 1-diphosphate in the cytosol. Orotate phosphoribosyltransferase (EC 2.4.2.10), encoded by pyrE.
- L-Glutamine + H2O + 5-Phospho-alpha-D-ribose 1-diphosphate => L-Glutamate + Diphosphate + 5-Phospho-beta-D-ribosylamine in the cytosol. Glutamine phosphoribosyldiphosphate amidotransferase (EC 2.4.2.14), encoded by purF.
- ATP + Glycine + 5-Phospho-beta-D-ribosylamine <=> ADP + N1-(5-Phospho-D-ribosyl)glycinamide + H+ + Phosphate in the cytosol. Phosphoribosylglycinamide synthase (EC 6.3.4.13), encoded by WP_054667763.1.
- ATP + Formate + N1-(5-Phospho-D-ribosyl)glycinamide => ADP + N2-Formyl-N1-(5-phospho-D-ribosyl)glycinamide + H+ + Phosphate in the cytosol. GAR transformylase-T (EC 2.1.2.-), encoded by WP_054666942.1.
- H2O + IMP + NAD+ => H+ + NADH + Xanthosine 5'-phosphate in the cytosol. IMP dehydrogenase (EC 1.1.1.205), encoded by WP_054667094.1 or WP_054668697.1.
- ATP + Ammonium + Xanthosine 5'-phosphate => AMP + GMP + 2 H+ + Diphosphate in the cytosol. GMP synthase (EC 6.3.5.2), encoded by F0P95_RS03200.
- ATP + L-Glutamine + H2O + Xanthosine 5'-phosphate => AMP + L-Glutamate + GMP + 2 H+ + Diphosphate in the cytosol. GMP synthase (EC 6.3.5.2), encoded by WP_054666244.1 or F0P95_RS03200.
- H+ + Orotidine 5'-phosphate => CO2 + UMP in the cytosol. Orotidine-5'-phosphate decarboxylase (EC 4.1.1.23), encoded by WP_054668457.1.
- 5-amino-1-(5-phospho-D-ribosyl)imidazole-4-carboxylate + L-Aspartate + ATP => (S)-2-[5-Amino-1-(5-phospho-D-ribosyl)imidazole-4-carboxamido]succinate + ADP + H+ + Phosphate in the cytosol. Phosphoribosylaminoimidazolesuccinocarboxamide synthase (EC 6.3.2.6), encoded by WP_054667853.1.

Subsystem: Purine and Pyrimidine Biosynthesis